Organism: Lachnoanaerobaculum saburreum. Proteins placed by automatic annotation (unreviewed entries).

Member: purine-nucleoside phosphorylase (EC 2.4.2.1). Genes: HMPREF1866_01886 (A0A133ZLR6)
  a purine 2'-deoxy-D-ribonucleoside + phosphate = a purine nucleobase + 2-deoxy-alpha-D-ribose 1-phosphate [RHEA:36431]

Pathway: purine nucleoside salvage (purine metabolism) in Lachnoanaerobaculum saburreum.
